Organism: Panicum hallii
Source: MapMan bin assignment (PLAZA 5.0)

Component MED12 (1):
Pahal.9G640100

Component MED13 (1):
Pahal.4G321700

Component CDK8 (1):
Pahal.9G366100

Component CycC (1):
Pahal.2G322400

MapMan bin: RNA biosynthesis > RNA polymerase II-dependent transcription > transcription co-activation > MEDIATOR complex > regulatory kinase module
Identifier: 15.3.4.4.4
Parent bin: RNA biosynthesis > RNA polymerase II-dependent transcription > transcription co-activation > MEDIATOR complex
Child terms with annotated genes: RNA biosynthesis > RNA polymerase II-dependent transcription > transcription co-activation > MEDIATOR complex > regulatory kinase module > component MED12 (1); RNA biosynthesis > RNA polymerase II-dependent transcription > transcription co-activation > MEDIATOR complex > regulatory kinase module > component MED13 (1); RNA biosynthesis > RNA polymerase II-dependent transcription > transcription co-activation > MEDIATOR complex > regulatory kinase module > component CDK8 (1); RNA biosynthesis > RNA polymerase II-dependent transcription > transcription co-activation > MEDIATOR complex > regulatory kinase module > component CycC (1)
